Protein lipoylation via exogenous pathway in Rhizophagus irregularis

Class: Protein modification. Proteins placed by automatic annotation (unreviewed entries).

Sub-pathway: protein N(6)-(lipoyl)lysine from lipoate
Step 1 of 2: lipoate--protein ligase (EC 6.3.1.20). Genes: RhiirA4_465489 (A0A2I1GSE4)
  L-lysyl-[lipoyl-carrier protein] + (R)-lipoate + ATP = N(6)-[(R)-lipoyl]-L-lysyl-[lipoyl-carrier protein] + AMP + diphosphate + H(+) [RHEA:49288]
